One subsystem of Minicystis-rosea (paromita98/RECONSTRUCTION-OF-GENOME-SCALE-METABOLIC-MODEL), a genome-scale metabolic model of Minicystis rosea: 5 reactions and 1 gene.

1. Phosphoenolpyruvate 2,3-phosphonomutase, EC 5.4.2.9
   Phosphoenolpyruvate <-> 3-Phosphonopyruvate  (cytosol)

2. 3-phosphonopyruvate carboxy-lyase, EC 4.1.1.82
   2 H+ + 3-Phosphonopyruvate -> CO2 + Phosphonoacetaldehyde  (cytosol)

3. 1-Carboxyvinyl carboxyphosphonate phosphorylmutase (decarboxylating), EC 2.7.8.23
   H+ + Carboxyphosphonoenolpyruvate <-> CO2 + (Hydroxyphosphinyl)pyruvate  (cytosol)
   Genes: NZ_CP016211_1_1549120_1548266

4. carboxyphosphonopyruvate carboxy-lyase, EC 2.7.8.23
   Carboxyphosphonopyruvate <-> CO2 + 2 H+ + (Hydroxyphosphinyl)pyruvate  (cytosol)
   Genes: NZ_CP016211_1_1549120_1548266

5. 1-carboxyvinyl carboxyphosphonate phosphorylmutase, EC 2.7.8.23
   3 H+ + Carboxyphosphonoenolpyruvate <-> Carboxyphosphonopyruvate  (cytosol)
   Genes: NZ_CP016211_1_1549120_1548266

Subsystem: phosalacine biosynthesis